Organism: Mycolicibacterium rhodesiae. Proteins placed by automatic annotation (unreviewed entries).

Member: UDP-glucose--hexose-1-phosphate uridylyltransferase (EC 2.7.7.12). Genes: BST42_07210 (A0A1X0J3V5)
  alpha-D-galactose 1-phosphate + UDP-alpha-D-glucose = alpha-D-glucose 1-phosphate + UDP-alpha-D-galactose [RHEA:13989]
Member: UDP-glucose 4-epimerase (EC 5.1.3.2). Genes: BST42_22580 (A0A1X0IN92)
  UDP-alpha-D-glucose = UDP-alpha-D-galactose [RHEA:22168]

Pathway: galactose metabolism (carbohydrate metabolism) in Mycolicibacterium rhodesiae.
